Pathway: Fructose and mannose metabolism - Aquicella lusitana
KEGG pathway alg00051
Organism: Aquicella lusitana (Prokaryotes > Bacteria > other Gammaproteobacteria > Aquicella)
The steps and any description are KEGG's general ones. This genome's genes are matched to them by orthology.
Class: Metabolism > Carbohydrate metabolism

## GDP-Man biosynthesis, Fru-6P => GDP-Man (module M01000, complete in this genome)
(1) D-Fructose 6-phosphate <=> D-Mannose 6-phosphate. D-Mannose 6-phosphate <=> D-Fructose 6-phosphate (R00772, EC 5.3.1.8). Catalysed by mannose-1-phosphate guanylyltransferase / mannose-6-phosphate isomerase: algA (AQULUS_05870).
(2) D-Mannose 6-phosphate <=> D-Mannose 1-phosphate (R01818, EC 5.4.2.8). Catalysed by phosphomannomutase / phosphoglucomutase: algC (AQULUS_01840).
(3) D-Mannose 1-phosphate => GDP-mannose. GTP + D-Mannose 1-phosphate <=> Diphosphate + GDP-mannose (R00885, EC 2.7.7.13). Catalysed by mannose-1-phosphate guanylyltransferase / mannose-6-phosphate isomerase: algA.

## Further reactions
- D-Fructose 6-phosphate => D-Fructose 1,6-bisphosphate. ATP + D-Fructose 6-phosphate <=> ADP + D-Fructose 1,6-bisphosphate (R00756, EC 2.7.1.11). Catalysed by ATP-dependent phosphofructokinase / diphosphate-dependent phosphofructokinase: pfp (AQULUS_08710).
- D-Fructose 6-phosphate <=> D-Fructose 1,6-bisphosphate. Diphosphate + D-Fructose 6-phosphate <=> Orthophosphate + D-Fructose 1,6-bisphosphate (R00764, EC 2.7.1.90). Catalysed by ATP-dependent phosphofructokinase / diphosphate-dependent phosphofructokinase: pfp.
- D-Fructose 1,6-bisphosphate <=> D-Glyceraldehyde 3-phosphate. D-Fructose 1,6-bisphosphate <=> Glycerone phosphate + D-Glyceraldehyde 3-phosphate (R01068, EC 4.1.2.13). Catalysed by fructose-bisphosphate aldolase, class I: fda (AQULUS_18120).
- D-Glyceraldehyde 3-phosphate <=> Glycerone phosphate (R01015, EC 5.3.1.1). Catalysed by triosephosphate isomerase (TIM): tpiA (AQULUS_15720).
- D-Fructose 1-phosphate <=> Glycerone phosphate + D-Glyceraldehyde (R02568, EC 4.1.2.13). Catalysed by fructose-bisphosphate aldolase, class I: fda.

## Modules complete in this genome
- GDP-Man biosynthesis, Fru-6P => GDP-Man (M01000)
